Organism: Corymbia citriodora

Inferred computationally, by protein orthology, from the curated rice pathway; names of forms and residue numbers follow that pathway's proteins.

Steps in order:

1. Cyanate lyase
Equation: HCO3- + cyanate + H+ => CO2 + carbamate
Takes place in: cytosol
Enzyme or catalyst: gene-BT93_H1381, cyanate hydratase activity (EC 4.2.1.104)
Where:
  HCO3- = hydrogencarbonate
Leads to: step 2

2. carbonic anhydrase
Equation: CO2 + H2O => HCO3-
Takes place in: cytosol
Enzyme or catalyst: carbonate dehydratase, carbonate dehydratase activity (EC 4.2.1.1)
Where:
  carbonate dehydratase = any of gene-BT93_A0478, Homologues of bifunctional monodehydroascorbate reductase and carbonic anhydrasenectarin-3 precursor (LOC_OS08G32750), Homologues of carbonic anhydrase (LOC_OS01G45274), Homologues of carbonic anhydrase (LOC_OS09G28910)
  Homologues of bifunctional monodehydroascorbate reductase and carbonic anhydrasenectarin-3 precursor (LOC_OS08G32750) = any of gene-BT93_A1096, gene-BT93_A1095, gene-BT93_A1094, gene-BT93_B0895, gene-BT93_A1098, gene-BT93_A1093, gene-BT93_A1097, gene-BT93_A1018, gene-BT93_A0949, gene-BT93_A1017
  Homologues of carbonic anhydrase (LOC_OS01G45274) = any of gene-BT93_B0435, gene-BT93_B2896
  Homologues of carbonic anhydrase (LOC_OS09G28910) = any of gene-BT93_A2239, gene-BT93_F0743

Genes (16): gene-BT93_A0478, gene-BT93_A0949, gene-BT93_A1017, gene-BT93_A1018, gene-BT93_A1093, gene-BT93_A1094, gene-BT93_A1095, gene-BT93_A1096, gene-BT93_A1097, gene-BT93_A1098, gene-BT93_A2239, gene-BT93_B0435, gene-BT93_B0895, gene-BT93_B2896, gene-BT93_F0743, gene-BT93_H1381

These steps make up the pathway: Cyanate degradation
Plant Reactome R-CCI-1119586; GO: cyanate catabolic process (GO:0009440)

Part of: Inorganic nutrients metabolism